guanine and guanosine salvage II

Organism: Zea mays Ky21
Source: MaizeGDB_E2P2_Ky21 E2P2 pathway table (computationally predicted pathway/genome database)

Identifier: PWY-6599
Pathway class: Guanine and Guanosine Salvage
Evidence in the reference record: computational

Summary (from the reference record of this pathway):
Many organisms can synthesize guanosine nucleotides de novo. In that route GMP (GMP) is synthesized via inosine-5'-phosphate (IMP) and xanthosine-5-phosphate (XMP), which is converted to GMP by the action of GMP synthetase, an enzyme that can use either glutamine or ammonia as substrate (see guanosine nucleotides de novo biosynthesis). Note that the free base guanine or the ribonucleoside guanosine are not produced via the de novo pathway. Many organisms also use salvage enzymes to obtain purine bases and nucleosides and convert them to the corresponding nucleotides. The pathway described here is used by both prokaryotic and eukaryotic organisms for this purpose. For example, all parasitic protozoa (e.g. Plasmodium, Toxoplasma, Leishmania, Trypanosoma) lack the ability to synthesize purine nucleotides de novoand use this salvage pathway to convert purine bases and nucleosides obtained from their hosts to the corresponding nucleotides [PMID 3920982, 6316234]. After their uptake by specific transporters [PMID 7443300, 10743614] the purine nucleosides are first hydrolyzed to ribose and a base by nucleoside hydrolases. The bases are then converted to the concomitant nucleotides by xanthine-guanine phosphoribosyltransferase, which utilizes 5-phospho-α-D-ribose 1-diphosphate to convert the free base to the mononucleotide GMP. Nucleoside hydrolases from parasites are attractive drug targets against parasitic protozoa since no such activity has been reported thus far in mammalian cells [PMID 6396514]. The pathway has also been described in green plants. Other routes from guanosine to GMP are described in guanine and guanosine salvage I and guanine and guanosine salvage III.

Reaction steps:
1. guanosine + H2O => D-ribofuranose + guanine (EC 3.2.2.1; RXN0-366)
   enzyme: purine nucleosidase, encoded by Zm00031ab100150
2. guanine + 5-phospho-α-D-ribose 1-diphosphate => GMP + diphosphate (EC 2.4.2.8; GUANPRIBOSYLTRAN-RXN)
   enzyme: hypoxanthine phosphoribosyltransferase, encoded by Zm00031ab293820

Genes (2): Zm00031ab100150, Zm00031ab293820
